Organism: Solanum tuberosum
Source: MapMan bin assignment (PLAZA 5.0)

Genes assigned to this bin (1):
- LOC102583614 (farnesylcysteine lyase)

MapMan bin: Protein modification > lipidation > Cys-linked prenylation > farnesyl-L-cysteine lyase (FLCY)
Identifier: 18.3.2.2
Parent bin: Protein modification > lipidation > Cys-linked prenylation
